Butanoate metabolism - Thiocapsa sp. M50B4
KEGG pathway thim00650
Organism: Thiocapsa sp. M50B4 (Prokaryotes > Bacteria > other Gammaproteobacteria > Thiocapsa)
Projected from a reference pathway through KEGG orthologs, so not all of it need apply to this organism.
Class: Metabolism > Carbohydrate metabolism

GABA (gamma-Aminobutyrate) shunt (module M00027, partly present)
Step 1: L-Glutamate => 4-Aminobutanoate. L-Glutamate <=> 4-Aminobutanoate + CO2 (R00261, EC 4.1.1.15). Catalysed by glutamate decarboxylase: KFB96_23715.
Step 2: 4-Aminobutanoate <=> Succinate semialdehyde. Reaction R01648 or R10178. No gene is listed for this step.
Step 3: Succinate semialdehyde => Succinate. Succinate semialdehyde + NAD+ + H2O <=> Succinate + NADH + H+ (R00713, EC 1.2.1.16). Catalysed by succinate-semialdehyde dehydrogenase / glutarate-semialdehyde dehydrogenase: KFB96_21325. Alternatively: Succinate semialdehyde + NADP+ + H2O <=> Succinate + NADPH + H+ (R00714, EC 1.2.1.16, 1.2.1.79). Catalysed by succinate-semialdehyde dehydrogenase / glutarate-semialdehyde dehydrogenase: KFB96_21325.

Further reactions
- Acetyl-CoA <=> Acetoacetyl-CoA. 2 Acetyl-CoA <=> CoA + Acetoacetyl-CoA (R00238, EC 2.3.1.9). Catalysed by acetyl-CoA C-acetyltransferase: KFB96_18375.
- Succinate <=> Fumarate. Quinone + Succinate <=> Hydroquinone + Fumarate (R02164, EC 1.3.5.1). Catalysed by succinate dehydrogenase flavoprotein subunit: sdhA (KFB96_09215), sdhA (KFB96_14915); succinate dehydrogenase iron-sulfur subunit: KFB96_09210, sdhB (KFB96_14910); succinate dehydrogenase cytochrome b subunit: sdhC (KFB96_09225), KFB96_14920; succinate dehydrogenase membrane anchor subunit: sdhD (KFB96_09220).
- Pyruvate => (S)-2-Acetolactate. (S)-2-Acetolactate + CO2 <=> 2 Pyruvate (R00226, EC 2.2.1.6). Catalysed by acetolactate synthase I/II/III large subunit: KFB96_00720, ilvB (KFB96_11110); acetolactate synthase I/III small subunit: ilvN (KFB96_00725).
- (S)-2-Acetolactate => (R)-Acetoin. (S)-2-Acetolactate <=> (R)-Acetoin + CO2 (R02948, EC 4.1.1.5). Catalysed by acetolactate decarboxylase: budA (KFB96_22220).
- Pyruvate => Acetyl-CoA. 2 Reduced ferredoxin + Acetyl-CoA + CO2 + 2 H+ <=> 2 Oxidized ferredoxin + Pyruvate + CoA (R01196, EC 1.2.7.1, 1.2.7.11). Catalysed by 2-oxoglutarate/2-oxoacid ferredoxin oxidoreductase subunit alpha: KFB96_21880; 2-oxoglutarate/2-oxoacid ferredoxin oxidoreductase subunit beta: KFB96_21885; pyruvate-ferredoxin/flavodoxin oxidoreductase: KFB96_02485, nifJ (KFB96_04605).
- (R)-3-Hydroxybutanoyl-CoA <=> Acetoacetyl-CoA. (R)-3-Hydroxybutanoyl-CoA + NADP+ <=> Acetoacetyl-CoA + NADPH + H+ (R01977, EC 1.1.1.36). Catalysed by acetoacetyl-CoA reductase: phbB (KFB96_18390).
- (R)-3-Hydroxybutanoyl-CoA <=> Poly-beta-hydroxybutyrate. n (R)-3-Hydroxybutanoyl-CoA <=> Poly-beta-hydroxybutyrate + n CoA (R04254, EC 2.3.1.304). Catalysed by poly[(R)-3-hydroxyalkanoate] polymerase subunit PhaC: KFB96_18365; poly[(R)-3-hydroxyalkanoate] polymerase subunit PhaE: phaE (KFB96_18370).
- Glutaconyl-1-CoA => Crotonoyl-CoA. Glutaconyl-1-CoA <=> Crotonoyl-CoA + CO2 (R03028, EC 1.3.8.6, 7.2.4.5). Catalysed by carboxybiotin decarboxylase: KFB96_02285.

Compounds on the reference map, across all species
Pyruvate; Acetyl-CoA; L-Glutamate; 2-Oxoglutarate; Succinate; Succinyl-CoA; Fumarate; Methanol; Butanoyl-CoA; Acetoacetate; Acetone; Succinate semialdehyde; Butanoic acid; Acetoacetyl-CoA; 4-Aminobutanoate; (S)-3-Hydroxy-3-methylglutaryl-CoA; (R)-Malate; Diacetyl; (R)-Acetoin; Crotonoyl-CoA; 4-Hydroxybutanoic acid; (R)-3-Hydroxybutanoate; (S)-3-Hydroxybutanoyl-CoA; Maleic acid; Butanal; (S)-Acetoin; Propan-2-ol; Vinylacetyl-CoA; Glutaconyl-1-CoA; Butanoylphosphate; 2-Hydroxyglutarate; (R,R)-Butane-2,3-diol; (S,S)-Butane-2,3-diol; 2-Hydroxyglutaryl-CoA; (R)-3-Hydroxybutanoyl-CoA; (R)-3-((R)-3-Hydroxybutanoyloxy)butanoate; (S)-2-Acetolactate; 1-Butanol; Poly-beta-hydroxybutyrate; 3-Butynoate; 3-Butyn-1-al; 3-Butyn-1-ol; 4-Hydroxybutyryl-CoA; Methyl acetate; meso-2,3-Butanediol; Propane; Butane

Related pathways
- Glycolysis / Gluconeogenesis; Citrate cycle (TCA cycle); Alanine, aspartate and glutamate metabolism; Arginine and proline metabolism; Pyruvate metabolism; Vitamin B6 metabolism
